Prephenate biosynthesis in Virgisporangium aliadipatigenens

Class: Metabolic intermediate biosynthesis. Proteins placed by automatic annotation (unreviewed entries).

Other members. Genes: Val02_20940 (A0A8J4DQ05)
